Streptomycin biosynthesis in unclassified Parabacteroides (metagenomic species pangenome msp_0590)
Subsystem of Gut microbiome atlas model msp_0590, a genome-scale metabolic model of unclassified Parabacteroides (metagenomic species pangenome msp_0590). It holds 7 reactions.
The model file names no subsystems; reactions are grouped by the subsystem or pathway that their identifiers have in BiGG, VMH, KEGG or MetaCyc, so a group may be only a fragment of its pathway.

1. ATP:D-glucose 6-phosphotransferase, EC 2.7.1.1, 2.7.1.2
   ATP + D-Glucose → ADP + D-glucose-6-phosphate  (cytosol)

2. myo-Inositol:NAD+ 2-oxidoreductase, EC 1.1.1.18
   NADH + H+ + 2-Inosose → NAD + L-Inositol  (cytosol)

3. 1D-myo-Inositol 3-phosphate phosphahydrolase, EC 3.1.3.25
   H2O + Inositol 3-phosphate → Phosphate + H+ + L-Inositol  (cytosol)

4. dTTP:alpha-D-glucose-1-phosphate thymidylyltransferase, EC 2.7.7.24, 2.7.7.33
   Glucose-1-phosphate + TTP ⇌ PPi + dTDPglucose  (cytosol)

5. dTDPglucose 4,6-hydro-lyase, EC 4.2.1.46
   dTDPglucose → H2O + dTDP-4-oxo-6-deoxy-D-glucose  (cytosol)

6. dTDP-4-dehydro-6-deoxy-D-glucose 3,5-epimerase, EC 5.1.3.13
   dTDP-4-oxo-6-deoxy-D-glucose ⇌ dTDP-4-oxo-L-rhamnose  (cytosol)

7. dTDP-6-deoxy-L-mannose:NADP+ 4-oxidoreductase, EC 1.1.1.133
   NADPH + H+ + dTDP-4-oxo-L-rhamnose → NADP + dTDP-rhamnose  (cytosol)